# Protein modification > tyrosine sulfation > tyrosyl protein sulfotransferase

Organism: Vanilla planifolia
Source: MapMan bin assignment (PLAZA 5.0)

Genes assigned to this bin (2):
- HPP92_008615
- HPP92_008616

Identifier: 18.6.1
Parent bin: Protein modification > tyrosine sulfation
